Proteasomal Pup-dependent pathway in Mycobacterium tuberculosis H37Ra

Class: Protein degradation. Proteins placed by automatic annotation (unreviewed entries).

Other members. Genes: MRA_2127 (A5U4D8)
